Reactions with no subsystem in Sediminispirochaeta smaragdinae DSM 11293
Subsystem of EMBL GEMs Sediminispirochaeta smaragdinae DSM 11293, a genome-scale metabolic model of Sediminispirochaeta smaragdinae DSM 11293. It holds 18 reactions and 20 genes.

reaction | equation | compartment | EC | gene rule | PMID
Alcohol dehydrogenase (ethanol, NADP) | Acetaldehyde + H+ + NADPH -> Ethanol + NADP+ | cytosol | 1.1.1.71 | WP_013253783.1 | -
Alcohol dehydrogenase (propanol) | NAD+ + 1-Propanol <-> H+ + NADH + Propanal | cytosol | 1.1.1.202 | WP_013252983.1 or WP_013256621.1 | -
Alcohol dehydrogenase (butanol) NADP depnedent | NADP+ + Butanol -> Butanal + H+ + NADPH | cytosol | 1.1.1, 1.1.1.-, 1.1.1.1 | WP_013253002.1 | -
Cysteine transaminase irreversible | L-Glutamate + Mercaptopyruvate -> 2-Oxoglutarate + L-Cysteine | cytosol | 2.6.1.3 | - | -
Cysteine lyase (nadph) | L-Cysteine + H+ + NADPH -> L-Alanine + Hydrogen sulfide + NADP+ | cytosol | - | WP_013256097.1 | -
Biomass reaction | 0.000215957 10-Formyltetrahydrofolate + 0.497466 L-Alanine + 0.000215957 S-Adenosyl-L-methionine + 0.286451 L-Arginine + 0.233442 L-Asparagine + 0.233442 L-Aspartate + 52.4155 ATP + 0.00504062 Calcium + 0.00504062 Chloride + 0.000557809 CoA + 9.68419e-05 Co2+ + 0.129292 CTP + 0.000686609 Cu2+ + 0.0886878 L-Cysteine + 0.0253397 DATP + 0.0261638 DCTP + 0.0261638 DGTP + 0.0253397 DTTP + 0.000215957 FAD + 0.00650293 Fe2+ + 0.00756142 Fe3+ + 0.254849 L-Glutamine + 0.254849 L-Glutamate + 0.59329 Glycine + 0.208303 GTP + 47.0666 H2O + 0.0917461 L-Histidine + 0.281354 L-Isoleucine + 0.189029 Potassium + 0.436303 L-Leucine + 0.332324 L-Lysine + 0.148832 L-Methionine + 0.00840103 Magnesium + 0.000215957 5,10-Methylenetetrahydrofolate + 0.000669178 Mn2+ + 9.68419e-05 Menaquinol 8 + 0.00177318 NAD+ + 0.000432883 NADP+ + 0.179414 L-Phenylalanine + 0.214074 L-Proline + 0.000215957 Pyridoxal 5'-phosphate + 0.000215957 Riboflavin + 0.208977 L-Serine + 0.004201 Sulfate + 0.000215957 5,6,7,8-Tetrahydrofolate + 0.000215957 Thiamine diphosphate + 0.245675 L-Threonine + 0.0550478 L-Tryptophan + 0.133541 L-Tyrosine + 0.0968419 Undecaprenyl-diphospho-N-acetylmuramoyl-(N-acetylglucosamine)-L-ala-D-glu-meso-2,6-diaminopimeloyl-D-ala-D-ala + 0.139553 UTP + 0.409798 L-Valine + 0.000330231 Zinc -> 52.2462 ADP + 52.2462 H+ + 52.242 Phosphate + 0.749462 Diphosphate | cytosol | - | - | -
Cystathionine b synthase | L-Homocysteine + L-Serine -> H2O + L Cystathionine | cytosol | - | - | -
Cystathionine g lyase | H2O + L Cystathionine -> 2-Oxobutanoate + L-Cysteine + Ammonium | cytosol | - | WP_013254013.1 | -
IMP cyclohydrolase | 5-Formamido-1-(5-phospho-D-ribosyl)imidazole-4-carboxamide -> H2O + IMP | cytosol | 3.5.4.10 | WP_013254955.1 | -
Acetohydroxy acid isomeroreductase | (S)-2-Acetolactate + H+ + NADPH -> (R)-2,3-Dihydroxy-3-methylbutanoate + NADP+ | cytosol | 1.1.1.86 | WP_013253429.1 or WP_013254197.1 | -
Nicotinate phosphoribosyltransferase | Nicotinate D-ribonucleotide + Diphosphate <-> H+ + Nicotinate + 5-Phospho-alpha-D-ribose 1-diphosphate | cytosol | - | WP_013255468.1 | -
NADH oxidase | H+ + NADH + O2 -> Hydrogen peroxide + NAD+ | cytosol | 1.6.3.3 | WP_013256090.1 and WP_013256091.1 | -
Phosphoglycerate kinase | 3-Phospho-D-glyceroyl phosphate + ADP <-> 3-Phospho-D-glycerate + ATP | cytosol | - | WP_013255021.1 | -
Phosphoglycerate mutase | 3-Phospho-D-glycerate <-> D-Glycerate 2-phosphate | cytosol | 5.4.2.12 | WP_013252834.1 | -
Xylose isomerase | D-Fructose -> D-Glucose | cytosol | 5.3.1.5 | WP_013256331.1 | -
Acetaldehyde:ferredoxin oxidoreductase | Acetaldehyde + H2O + Ferredoxin (oxidized form 4:2) -> Acetate + 3 H+ + Ferredoxin (reduced form 4:2) | cytosol | - | WP_013253738.1 | -
Ferredoxin : nadp reductase | H+ + NADH + 2 NADP+ + Ferredoxin (reduced form 4:2) -> NAD+ + 2 NADPH + Ferredoxin (oxidized form 4:2) | cytosol | - | WP_013254232.1 | -
Nitrogenase | 16 ATP + 16 H2O + 4 Ferredoxin (reduced form 4:2) + Nitrogen -> 16 ADP + 6 H+ + H2 + 2 Ammonium + 16 Phosphate + 4 Ferredoxin (oxidized form 4:2) | cytosol | - | WP_013255565.1 and WP_013255566.1 and WP_013255569.1 | -

Genes: WP_013253783.1, WP_013252983.1, WP_013256621.1, WP_013253002.1, WP_013253738.1, WP_013256097.1, WP_013254013.1, WP_013254232.1, WP_013254955.1, WP_013253429.1, WP_013254197.1, WP_013255468.1, WP_013255565.1, WP_013255566.1, WP_013255569.1, WP_013256090.1, WP_013256091.1, WP_013255021.1, WP_013252834.1, WP_013256331.1